Organism: Rhodanobacter denitrificans. Proteins placed by automatic annotation (unreviewed entries).

Sub-pathway: acetoacetate and fumarate from L-phenylalanine
Step 1 of 6: phenylalanine 4-monooxygenase (EC 1.14.16.1). Genes: R2APBS1_0035 (M4NCR8), DEO45_00575 (A0A368KIG6)
  (6R)-L-erythro-5,6,7,8-tetrahydrobiopterin + L-phenylalanine + O2 = (4aS,6R)-4a-hydroxy-L-erythro-5,6,7,8-tetrahydrobiopterin + L-tyrosine [RHEA:20273]
Step 4 of 6: homogentisate 1,2-dioxygenase (EC 1.13.11.5). Genes: hmgA (R2APBS1_0537, M4NIR3), hmgA (DEO45_14600, A0A368KAF3)
  homogentisate + O2 = 4-maleylacetoacetate + H(+) [RHEA:15449]

Pathway: L-phenylalanine degradation (amino-acid degradation) in Rhodanobacter denitrificans.
